Gut microbiome atlas model msp_1904: Arginine and proline metabolism
Organism: unclassified Bacteroides (metagenomic species pangenome msp_1904)
12 reactions.
The model file names no subsystems; reactions are grouped by the subsystem or pathway that their identifiers have in BiGG, VMH, KEGG or MetaCyc, so a group may be only a fragment of its pathway.

- L-Arginine + H+ → CO2 + Agmatine in the cytosol. L-Arginine carboxy-lyase (EC 4.1.1.19), no gene assigned.
- H2O + Agmatine → NH3 + N-Carbamoylputrescine in the cytosol. Agmatine iminohydrolase (EC 3.5.3.12), no gene assigned.
- H2O + 2 H+ + N-Carbamoylputrescine → CO2 + NH3 + Putrescine in the cytosol. N-Carbamoylputrescine amidohydrolase (EC 3.5.1.53), no gene assigned.
- H2O + N-Acetylornithine → Acetate + Ornithine in the cytosol. N2-Acetyl-L-ornithine amidohydrolase (EC 3.5.1.14, 3.5.1.16), no gene assigned.
- H2O + Homocarnosine ⇌ L-Histidine + GABA in the cytosol. alpha-Aminobutyryl histidine hydrolase (EC 3.4.13.3), no gene assigned.
- 2-Oxoglutarate + N-Acetylornithine ⇌ L-Glutamate + 2-Acetamido-5-oxopentanoate in the cytosol. N2-Acetyl-L-ornithine:2-oxoglutarate aminotransferase (EC 2.6.1.11), no gene assigned.
- ATP + L-Glutamate + H+ ⇌ ADP + L-Glutamyl 5-phosphate in the cytosol. ATP:L-glutamate 5-phosphotransferase (EC 2.7.2.11), no gene assigned.
- NADP + Phosphate + L-Glutamate5-semialdehyde ⇌ NADPH + L-Glutamyl 5-phosphate in the cytosol. L-Glutamate-5-semialdehyde:NADP+ 5-oxidoreductase (phosphorylationg) (EC 1.2.1.41), no gene assigned.
- NADP + Phosphate + 2-Acetamido-5-oxopentanoate ⇌ NADPH + n-acetylglutamyl-phosphate in the cytosol. N-Acetyl-L-glutamate-5-semialdehyde:NADP+ 5-oxidoreductase (EC 1.2.1.38), no gene assigned.
- ATP + H+ + N-Acetyl-L-glutamate ⇌ ADP + n-acetylglutamyl-phosphate in the cytosol. ATP:N-acetyl-L-glutamate 5-phosphotransferase (EC 2.7.2.8), no gene assigned.
- H2O + 4-Guanidinobutanamide → NH3 + 4-Guanidinobutanoate in the cytosol. 4-Guanidinobutanamide amidohydrolase (EC 3.5.1.4), no gene assigned.
- Carbamoylphosphate + N2-Succinyl-L-ornithine ⇌ Phosphate + N-Succinyl-L-citrulline in the cytosol. carbamoyl-phosphate:N2-succinyl-L-ornithine carbamoyltransferase (EC 2.1.3.11), no gene assigned.